A KEGG organism pathway
Organism: Caballeronia insecticola (Prokaryotes > Bacteria > Betaproteobacteria > Caballeronia)
Genes are placed on KEGG's reference pathway by orthology. The organism may not use every step.

[Genes]
- BRPE64_ACDS12190: peptidase M15D vanX D-ala-D-ala dipeptidase [K08641; EC 3.4.13.22]
- BRPE64_ACDS24150: D-alanine--D-alanine ligase [K01921; EC 6.3.2.4]
- BRPE64_ACDS11660: alanine racemase [K01775; EC 5.1.1.1]
- BRPE64_DCDS01610: alanine racemase [K01775; EC 5.1.1.1]
- murF (BRPE64_ACDS24210): UDP-N-acetylmuramoyl-tripeptide--D-alanyl-D-alanine ligase [K01929; EC 6.3.2.10]
- mraY (BRPE64_ACDS24200): phospho-N-acetylmuramoyl-pentapeptide-transferase [K01000; EC 2.7.8.13]
- murG (BRPE64_ACDS24170): UDP-N-acetylglucosamine--N-acetylmuramyl-(pentapeptide) pyrophosphoryl-undecaprenol N-acetylglucosamine transferase [K02563; EC 2.4.1.227]

The pathway described above: Vancomycin resistance - Caballeronia insecticola
KEGG pathway buo01502
Class: Human Diseases > Drug resistance: antimicrobial

Vancomycin (VCM) is a glycopeptide antibiotic agent that inhibits the synthesis of peptidolgycan in the production of bacterial cell walls. It is active in most Gram-positive bacteria and acts by binding to the D-Ala-D-Ala C-terminus of pentapeptide, thus blocking the addition of subunits to the peptidoglycan backbone. The resistance to VCM was first described among enterococci in the late 1980s in Europe. Subsequently, vancomycin-resistant enteococci (VRE) have been observed in many countries. The genes encoding resistance are carried on plasmids that can tranfer themselves from cell to cell and on tranponsons that can jump from plamids to the chromosome. Up to now, at least six resistance operon types are characterized, namely VanA, VanB, VanC, VanD, VanE and VanG. The VanA and VanB operons are detected on plasmids or in the chromosome, whereas the rest are found in the chromosome. In addition, Streptomyces, which is non-pathogenic, non-glycopeptide-producing actinomycete, also shows high-level resistance to VCM. In Streptomyces, novel genes (vanK and vanJ) are characterized with no counterparts found in the resistance clusters of pathogenic bacteria. The expression of vancomycin resistance pathway is induced by the VanS-VanR two component system, and D-Ala-D-Lac or D-Ala-D-Ser dipsipeptides are formed in place of D-Ala-D-Ala dipeptide. Thus, VCM cannot bind to pentadepsipeptide[D-Lac] or pentadepsipeptide[D-Ser]. The D-Ala-D-Lac variation shows high levels of resistance to VCM, especially in VanA type, wheras the D-Ala-D-Ser variation shows low levels of resistance. The modified pepidoglycan can interact with cross-linking enzymes (PBPs), thus cell wall is successfully formed.
